Sulfate assimilation in Fusarium verticillioides 7600

Class: Sulfur metabolism. Proteins placed by automatic annotation (unreviewed entries).

Member: adenylyl-sulfate kinase (EC 2.7.1.25); sulfate adenylyltransferase (EC 2.7.7.4). Genes: MET3 (FVEG_02472, W7LMI0)
  adenosine 5'-phosphosulfate + ATP = 3'-phosphoadenylyl sulfate + ADP + H(+) [RHEA:24152]
  sulfate + ATP + H(+) = adenosine 5'-phosphosulfate + diphosphate [RHEA:18133]
